Pathway: Starch and sucrose metabolism - Silurus meridionalis (southern catfish)
KEGG pathway smeo00500
Organism: Silurus meridionalis (southern catfish) (Eukaryotes > Animals > Fishes > Siluriformes)
Derived from the reference map by orthology, which does not show that the pathway is active here.
Class: Metabolism > Carbohydrate metabolism

Glycogen biosynthesis, glucose-1P => glycogen/starch (module M00854, complete in this genome)
Step 1: D-Glucose 1-phosphate => UDP-glucose. UTP + D-Glucose 1-phosphate <=> Diphosphate + UDP-glucose (R00289, EC 2.7.7.9). Catalysed by UTP--glucose-1-phosphate uridylyltransferase: ugp2a (124377860), ugp2b (124389904).
Step 2: UDP-glucose => Amylose. UDP-glucose + Amylose <=> UDP + Amylose (R00292, EC 2.4.1.11). Catalysed by glycogen synthase: gys1 (124396910), gys2 (124401101); glycogenin: gyg2 (124377911), gyg1b (124383844), gyg1a (124394869).
Step 3: From the substrate of step 1: D-Glucose 1-phosphate => ADP-glucose. Reaction R00948. No gene is listed for this step.
Step 4: ADP-glucose => Amylose. Reaction R02421. No gene is listed for this step.
Step 5: Amylose <=> Starch (R02110, EC 2.4.1.18). Catalysed by 1,4-alpha-glucan branching enzyme: gbe1b (124394258).

Glycogen degradation, glycogen => glucose-6P (module M00855, complete in this genome)
Step 1: Starch => D-Glucose 1-phosphate. Starch + Orthophosphate <=> Amylose + D-Glucose 1-phosphate (R02111, EC 2.4.1.1). Catalysed by glycogen phosphorylase: pygmb (124387580), pygb (124389848), pygl (124394301), pygma (124397539); glycogen debranching enzyme: 124384950, agla (124394637).
Step 2: D-Glucose 1-phosphate <=> D-Glucose 6-phosphate (R08639, EC 5.4.2.2). Catalysed by phosphoglucomutase: 124388096, pgm1 (124391716).

Further reactions
* D-Glucose => D-Glucose 6-phosphate. ATP + D-Glucose <=> ADP + D-Glucose 6-phosphate (R00299, EC 2.7.1.1, 2.7.1.2). Catalysed by hexokinase: hk1 (124375821), hkdc1 (124375835), hk2 (124380564); glucokinase: gck (124399852).
* D-Glucose 6-phosphate => D-Glucose. D-Glucose 6-phosphate + H2O <=> D-Glucose + Orthophosphate (R00303, EC 3.1.3.9). Catalysed by glucose-6-phosphatase: g6pc1a.2 (124388620), g6pc3 (124388895), g6pc1a.1 (124389409).
* alpha,alpha-Trehalose => D-Glucose. alpha,alpha-Trehalose + H2O <=> 2 D-Glucose (R00010, EC 3.2.1.28). Catalysed by alpha,alpha-trehalase: treh (124395426).
* D-Glucose 6-phosphate <=> D-Fructose 6-phosphate (R00771, EC 5.3.1.9). Catalysed by glucose-6-phosphate isomerase: gpia (124392733), gpib (124395329).
* D-Glucose 1-phosphate => alpha-D-Glucose 1,6-bisphosphate. 3-Phospho-D-glyceroyl phosphate + D-Glucose 1-phosphate <=> 3-Phospho-D-glycerate + alpha-D-Glucose 1,6-bisphosphate (R01660, EC 2.7.1.106). Catalysed by glucose-1,6-bisphosphate synthase: pgm2l1 (124395027).
* Cellobiose => D-Glucose. Cellobiose + H2O <=> 2 D-Glucose (R00306, EC 3.2.1.21). Catalysed by beta-glucosidase: gba3 (124386746).
* Cellodextrin => Cellobiose + D-Glucose. Cellodextrin + (n-2) H2O <=> (n-2) D-Glucose + Cellobiose (R02887, EC 3.2.1.21). Catalysed by beta-glucosidase: gba3.
* Starch => D-Glucose. Starch + H2O <=> D-Glucose + Starch (R01790, EC 3.2.1.3). Catalysed by maltase-glucoamylase: si (124395712).
* Starch <=> Dextrin + Maltose (R02112, EC 3.2.1.1). Catalysed by alpha-amylase: amy2a (124402684).
* Maltose => D-Glucose. Maltose + H2O <=> 2 D-Glucose (R00028, EC 3.2.1.20). Catalysed by maltase-glucoamylase: si; lysosomal alpha-glucosidase: gaa2 (124377868), gaa (124396615); neutral alpha-glucosidase C: ganc (124390459).
* Dextrin => D-Glucose. Dextrin + H2O <=> D-Glucose + Dextrin (R01791, EC 3.2.1.3). Catalysed by maltase-glucoamylase: si.
* Maltodextrin => Maltose. Maltodextrin + H2O <=> Maltose (R11262, EC 3.2.1.1). Catalysed by alpha-amylase: amy2a.
* UDP-glucose => D-Glucose 1-phosphate. UDP-glucose + H2O <=> UMP + D-Glucose 1-phosphate (R00287, EC 3.6.1.9). Catalysed by ectonucleotide pyrophosphatase/phosphodiesterase family member 1/3: 124392867, enpp1 (124401290).
* Sucrose => D-Glucose + D-Fructose. Sucrose + H2O <=> D-Fructose + D-Glucose (R00801, EC 3.2.1.20). Catalysed by maltase-glucoamylase: si; lysosomal alpha-glucosidase: gaa2, gaa; neutral alpha-glucosidase C: ganc.
* D-Fructose => D-Fructose 6-phosphate. ATP + D-Fructose <=> ADP + D-Fructose 6-phosphate (R00760, EC 2.7.1.1). Catalysed by hexokinase: hk1, hkdc1, hk2.
* beta-D-Glucoside => D-Glucose. beta-D-Glucoside + H2O <=> D-Glucose + ROH (R03527, EC 3.2.1.21). Catalysed by beta-glucosidase: gba3.

Other genes on the map
* pgm2 (124381681): phosphoglucomutase-2 [K15779; EC 5.4.2.2, 5.4.2.7]

Modules complete in this genome
* Glycogen degradation, glycogen => glucose-6P (M00855)
* Glycogen biosynthesis, glucose-1P => glycogen/starch (M00854)
